# Chromatin organisation > post-translational histone modification > histone methylation > lysine methylation > class-VI histone methyltransferase (SMYD)

Organism: Zea mays
Source: MapMan bin assignment (MapMan store resource 537)

Genes assigned to this bin (5):
LOC100276756 LOC100283168 LOC100191692 LOC542096 LOC100192749

Identifier: 12.3.1.1.7
Parent bin: Chromatin organisation > post-translational histone modification > histone methylation > lysine methylation
